Organism: Solanum tuberosum
Source: MapMan bin assignment (Mercator4 v7, UniTato)

Genes assigned to this bin (2):
- Soltu.DM.03G036720
- Soltu.DM.06G022410

MapMan bin: 4 > 2 > 2 > 7 > 1
Identifier: 4.2.2.7.1
Parent bin: 4 > 2 > 2 > 7
